A KEGG organism pathway
Organism: Chloroflexus aggregans (Prokaryotes > Bacteria > Chloroflexota > Chloroflexus)
Projected from a reference pathway through KEGG orthologs, so not all of it need apply to this organism.

[Reactions]
* Propanoyl-CoA <=> Propenoyl-CoA. Electron-transferring flavoprotein + Propanoyl-CoA <=> Reduced electron-transferring flavoprotein + Propenoyl-CoA (R04432, EC 1.3.8.1). Catalysed by butyryl-CoA dehydrogenase: Cagg_0397.
* Propenoyl-CoA <=> 3-Hydroxypropionyl-CoA. 3-Hydroxypropionyl-CoA <=> Propenoyl-CoA + H2O (R03045, EC 4.2.1.17). Catalysed by enoyl-CoA hydratase: Cagg_1174.
* beta-Alanine <=> 3-Oxopropanoate. beta-Alanine + 2-Oxoglutarate <=> 3-Oxopropanoate + L-Glutamate (R00908, EC 2.6.1.19). Catalysed by 4-aminobutyrate aminotransferase: Cagg_1464; 4-aminobutyrate aminotransferase / (S)-3-amino-2-methylpropionate transaminase / 5-aminovalerate transaminase: Cagg_0562.
* beta-Alanine => Pantothenate. ATP + (R)-Pantoate + beta-Alanine <=> AMP + Diphosphate + Pantothenate (R02473, EC 6.3.2.1). Catalysed by pantoate--beta-alanine ligase: Cagg_2916.

This pathway is beta-Alanine metabolism - Chloroflexus aggregans.
KEGG pathway cag00410
Class: Metabolism > Metabolism of other amino acids
